Organism: Sulfuricaulis limicola HA5, genome GCF_002355735.1 (Gammaproteobacteria); 2 of 3 orthologous groups of one pathway present.

- SrkA, Homoserine kinase (COG2334; EC 2.7.1.39): SCL_RS00620 (WP_096359131.1, 334 aa), SCL_RS02630 (WP_096359741.1, 365 aa)
- ThrC, Threonine synthase (COG0498; EC 4.2.3.1): SCL_RS07315 (WP_096360608.1, 381 aa)
Not found in this genome: ThrB (COG0083)

Pathway or system: Threonine biosynthesis.
